AGORA2 Vibrio fluvialis PG41: Pyruvate metabolism
Organism: Vibrio fluvialis PG41
23 reactions and 31 genes.

reaction | equation | compartment | EC | gene rule | PMID
AACGLYDH: aldehyde dehydrogenase (aminoacetaldehyde, nad[c]) | Aminoacetaldehyde + Water + Nicotinamide adenine dinucleotide ⇌ Glycine + 2 proton + Nicotinamide adenine dinucleotide - reduced | cytosol | 1.2.1.3 | g.210314.CDS.4666 or g.210314.CDS.1501 | -
AKGS: 2-Oxogluterate synthase | Carbon dioxide + Nicotinamide adenine dinucleotide - reduced + Succinyl-CoA → 2-Oxoglutarate + Coenzyme A + Nicotinamide adenine dinucleotide | cytosol | 1.2.4.2, 1.8.1.4, 2.3.1.61 | ((g.210314.CDS.3140)) or ((g.210314.CDS.3689)) | -
ALCD19: alcohol dehydrogenase (glycerol) | D-Glyceraldehyde + proton + Nicotinamide adenine dinucleotide - reduced ⇌ Glycerol + Nicotinamide adenine dinucleotide | cytosol | 1.1.1.1 | g.210314.CDS.775 or g.210314.CDS.2996 or g.210314.CDS.39 or g.210314.CDS.4485 | -
ALCD4: alcohol dehydrogenase (butanol) | butanol + Nicotinamide adenine dinucleotide ⇌ Butanal + proton + Nicotinamide adenine dinucleotide - reduced | cytosol | 1.1.1.- | g.210314.CDS.1511 | -
LACL: S lactate acetaldehyde lyase formate forming | L-lactate → Acetaldehyde + Formate | cytosol | - | g.210314.CDS.2799 | -
ACALD: acetaldehyde dehydrogenase (acetylating) | Acetaldehyde + Coenzyme A + Nicotinamide adenine dinucleotide ⇌ Acetyl-CoA + proton + Nicotinamide adenine dinucleotide - reduced | cytosol | 1.2.1.10 | g.210314.CDS.2996 | -
ACCOACL: Acetyl-CoA:carbon-dioxide ligase (ADP-forming) | Acetyl-CoA + Carboxybiotin-carboxyl-carrier protein → Holocarboxylase (biotin covalent bound to Lys residue of apoC) + Malonyl-CoA | cytosol | 6.4.1.2 | (g.210314.CDS.592 or g.210314.CDS.4756) and (g.210314.CDS.3233) | -
PTAr: phosphotransacetylase | Acetyl-CoA + hydrogenphosphate ⇌ Acetyl phosphate + Coenzyme A | cytosol | 2.3.1.8 | g.210314.CDS.2784 | -
ACKr: acetate kinase | Acetate + ATP ⇌ Acetyl phosphate + ADP | cytosol | 2.7.2.1 | g.210314.CDS.813 or g.210314.CDS.2168 | -
ACYP_2: acylphosphatase (2) | Acetyl phosphate + Water → Acetate + proton + hydrogenphosphate | cytosol | 3.6.1.7 | g.210314.CDS.326 | -
PPIACPT: Pyrophosphate:acetate phosphotransferase | Acetate + Diphosphate → Acetyl phosphate + hydrogenphosphate | cytosol | - | g.210314.CDS.1260 | -
L_LACD: L-Lactate dehydrogenase, irreversible | 2 Ferricytochrome c + L-lactate → 2 Ferrocytochrome C + 2 proton + Pyruvate | cytosol | - | g.210314.CDS.3138 or g.210314.CDS.1220 | -
LDH_D: D-Lactate Dehydrogenase | D-lactate + Nicotinamide adenine dinucleotide ⇌ proton + Nicotinamide adenine dinucleotide - reduced + Pyruvate | cytosol | 1.1.1.28 | ((g.210314.CDS.2349)) or ((g.210314.CDS.2349)) | -
PFL: pyruvate formate lyase | Coenzyme A + Pyruvate → Acetyl-CoA + Formate | cytosol | 2.3.1.54 | ((g.210314.CDS.2259 or g.210314.CDS.4769 or g.210314.CDS.220)) or ((g.210314.CDS.985)) | -
L_LACD2: L-Lactate dehydrogenase (ubiquinone) | L-lactate + Ubiquinone-8 → Pyruvate + Ubiquinol-8 | cytosol | 1.1.2.3 | g.210314.CDS.1220 or g.210314.CDS.3138 | -
L_LACD3: L-Lactate dehydrogenase (menaquinone) | L-lactate + Menaquinone 8 → Menaquinol 8 + Pyruvate | cytosol | 1.1.2.3 | g.210314.CDS.1220 or g.210314.CDS.3138 | -
ME2: Malic Enzyme (NADP) | L-malate + Nicotinamide adenine dinucleotide phosphate → Carbon dioxide + Nicotinamide adenine dinucleotide phosphate - reduced + Pyruvate | cytosol | 1.1.1.40 | g.210314.CDS.1130 | -
MGSA: Methylglyoxal Synthase | Dihydroxyacetone phosphate → methylglyoxal + hydrogenphosphate | cytosol | 4.2.3.3 | g.210314.CDS.4396 | -
LGTHL: Lactoylglutathione Lyase | Reduced glutathione + methylglyoxal → (R)-S-lactoylglutathionate(1-) | cytosol | 4.4.1.5 | g.210314.CDS.414 or g.210314.CDS.83 | -
GLYOX: Hydroxyacylglutathione Hydrolase | Water + (R)-S-lactoylglutathionate(1-) → Reduced glutathione + proton + D-lactate | cytosol | 3.1.2.6 | g.210314.CDS.3636 | -
D_LACD: D-Lactate dehydrogenase irreversible | 2 Ferricytochrome c + D-lactate → 2 Ferrocytochrome C + 2 proton + Pyruvate | cytosol | 1.1.2.4, 1.1.2.5 | g.210314.CDS.2349 | -
LDH_D2: D-lactate dehydrogenase | D-lactate + Ubiquinone-8 → Pyruvate + Ubiquinol-8 | cytosol | 1.1.2.4 | g.210314.CDS.2349 | -
PPC: phosphoenolpyruvate carboxylase | Carbon dioxide + Water + Phosphoenolpyruvate → proton + Oxaloacetate + hydrogenphosphate | cytosol | 4.1.1.31 | g.210314.CDS.1648 | -